Organism: Hippocampus comes. Proteins placed by automatic annotation (unreviewed entries).

Sub-pathway: isopentenyl diphosphate from (R)-mevalonate
Step 1 of 3: mevalonate kinase (EC 2.7.1.36). Genes: ENSHCOG00000008630.1 (A0A3Q2Y1W5)
  (R)-mevalonate + ATP = (R)-5-phosphomevalonate + ADP + H(+) [RHEA:17065]
Step 2 of 3: phosphomevalonate kinase (EC 2.7.4.2). Genes: ENSHCOG00000011986.1 (A0A3Q2YX14)
  (R)-5-phosphomevalonate + ATP = (R)-5-diphosphomevalonate + ADP [RHEA:16341]

Pathway: isopentenyl diphosphate biosynthesis via mevalonate pathway (isoprenoid biosynthesis) in Hippocampus comes.
